# Phenylalanine metabolism - Staphylococcus edaphicus
KEGG pathway seda00360
Organism: Staphylococcus edaphicus (Prokaryotes > Bacteria > Bacilli > Staphylococcus)
The steps and any description are KEGG's general ones. This genome's genes are matched to them by orthology.
Class: Metabolism > Amino acid metabolism

[Reactions]
Phenylpyruvate <=> L-Phenylalanine. L-Phenylalanine + 2-Oxoglutarate <=> Phenylpyruvate + L-Glutamate (R00694, EC 2.6.1.9). Catalysed by histidinol-phosphate aminotransferase: MNY58_02320, hisC (MNY58_10800).
D-Phenylalanine <=> Phenylpyruvate. D-Phenylalanine + 2-Oxoglutarate <=> Phenylpyruvate + D-Glutamate (R01582, EC 2.6.1.21). Catalysed by D-alanine transaminase: dat (MNY58_05835).
